Regulon: ONIVA01G04630 targets (part 7 of 7)
Species: Oryza nivara
Database: PlantRegMap
Method: promoter scan with the factor's binding motif, no further support

Genes with the motif in their promoter, continued:
ONIVA10G12210 ONIVA10G12250 ONIVA10G12290 ONIVA10G12320 ONIVA10G12350 ONIVA10G12370 ONIVA10G12390 ONIVA10G12410 ONIVA10G12440 ONIVA10G12450 ONIVA10G12490 ONIVA10G12500 ONIVA10G12520 ONIVA10G12530 ONIVA10G12540 ONIVA10G12550 ONIVA10G12560 ONIVA10G12580 ONIVA10G12600 ONIVA10G12610 ONIVA10G12670 ONIVA10G12680 ONIVA10G12710 ONIVA10G12720 ONIVA10G12730
ONIVA10G12830 ONIVA10G12840 ONIVA10G12860 ONIVA10G12900 ONIVA10G12950 ONIVA10G12960 ONIVA10G12980 ONIVA10G13010 ONIVA10G13040 ONIVA10G13080 ONIVA10G13190 ONIVA10G13200 ONIVA10G13210 ONIVA10G13220 ONIVA10G13250 ONIVA10G13290 ONIVA10G13330 ONIVA10G13340 ONIVA10G13350 ONIVA10G13370 ONIVA10G13380 ONIVA10G13440 ONIVA10G13490 ONIVA10G13510 ONIVA10G13540
ONIVA10G13560 ONIVA10G13570 ONIVA10G13600 ONIVA10G13630 ONIVA10G13640 ONIVA10G13670 ONIVA10G13690 ONIVA10G13700 ONIVA10G13720 ONIVA10G13780 ONIVA10G13790 ONIVA10G13800 ONIVA10G13840 ONIVA10G13900 ONIVA10G13920 ONIVA10G13940 ONIVA10G13990 ONIVA10G14020 ONIVA10G14040 ONIVA10G14060 ONIVA10G14080 ONIVA10G14100 ONIVA10G14170 ONIVA10G14190 ONIVA10G14220
ONIVA10G14290 ONIVA10G14360 ONIVA10G14370 ONIVA10G14430 ONIVA10G14440 ONIVA10G14450 ONIVA10G14460 ONIVA10G14480 ONIVA10G14490 ONIVA10G14500 ONIVA10G14540 ONIVA10G14550 ONIVA10G14560 ONIVA10G14570 ONIVA10G14600 ONIVA10G14630 ONIVA10G14640 ONIVA10G14650 ONIVA10G14670 ONIVA10G14720 ONIVA10G14750 ONIVA10G14760 ONIVA10G14770 ONIVA10G14780 ONIVA10G14790
ONIVA10G14810 ONIVA10G14820 ONIVA10G14850 ONIVA10G14860 ONIVA10G14870 ONIVA10G14890 ONIVA10G14900 ONIVA10G14970 ONIVA10G14990 ONIVA10G15040 ONIVA10G15080 ONIVA10G15090 ONIVA10G15120 ONIVA10G15150 ONIVA10G15180 ONIVA10G15190 ONIVA10G15210 ONIVA10G15220 ONIVA10G15250 ONIVA10G15270 ONIVA10G15290 ONIVA10G15320 ONIVA10G15330 ONIVA10G15360 ONIVA10G15380
ONIVA10G15400 ONIVA10G15410 ONIVA10G15440 ONIVA10G15450 ONIVA10G15510 ONIVA10G15530 ONIVA10G15550 ONIVA10G15560 ONIVA10G15570 ONIVA10G15590 ONIVA10G15620 ONIVA10G15630 ONIVA10G15670 ONIVA10G15730 ONIVA10G15760 ONIVA10G15770 ONIVA10G15780 ONIVA10G15810 ONIVA10G15830 ONIVA10G15840 ONIVA10G15860 ONIVA10G15900 ONIVA10G15950 ONIVA10G15980 ONIVA10G15990
ONIVA10G16010 ONIVA10G16070 ONIVA10G16100 ONIVA10G16130 ONIVA10G16170 ONIVA10G16190 ONIVA10G16210 ONIVA10G16230 ONIVA10G16270 ONIVA10G16280 ONIVA10G16300 ONIVA10G16310 ONIVA10G16380 ONIVA10G16460 ONIVA10G16480 ONIVA10G16490 ONIVA10G16520 ONIVA10G16650 ONIVA10G16670 ONIVA10G16680 ONIVA10G16690 ONIVA10G16700 ONIVA10G16720 ONIVA10G16730 ONIVA10G16740
ONIVA10G16790 ONIVA10G16800 ONIVA10G16810 ONIVA10G16830 ONIVA10G16840 ONIVA10G16850 ONIVA10G16860 ONIVA10G16880 ONIVA10G16890 ONIVA10G16900 ONIVA10G16940 ONIVA10G16950 ONIVA10G16960 ONIVA10G16970 ONIVA10G16980 ONIVA10G16990 ONIVA10G17020 ONIVA10G17030 ONIVA10G17040 ONIVA10G17080 ONIVA10G17190 ONIVA10G17200 ONIVA10G17220 ONIVA10G17230 ONIVA10G17300
ONIVA10G17320 ONIVA10G17350 ONIVA10G17400 ONIVA10G17410 ONIVA10G17450 ONIVA10G17490 ONIVA10G17500 ONIVA10G17550 ONIVA10G17560 ONIVA10G17570 ONIVA10G17580 ONIVA10G17590 ONIVA10G17610 ONIVA10G17630 ONIVA10G17650 ONIVA10G17660 ONIVA10G17670 ONIVA10G17730 ONIVA10G17760 ONIVA10G17820 ONIVA10G17840 ONIVA10G17850 ONIVA10G17870 ONIVA10G17900 ONIVA10G17910
ONIVA10G17920 ONIVA10G17940 ONIVA10G17990 ONIVA10G18000 ONIVA10G18010 ONIVA10G18020 ONIVA10G18030 ONIVA10G18040 ONIVA10G18060 ONIVA10G18070 ONIVA10G18080 ONIVA10G18110 ONIVA10G18120 ONIVA10G18140 ONIVA10G18150 ONIVA10G18170 ONIVA10G18200 ONIVA10G18210 ONIVA10G18220 ONIVA10G18240 ONIVA10G18310 ONIVA10G18350 ONIVA10G18390 ONIVA10G18420 ONIVA10G18430
ONIVA10G18440 ONIVA10G18460 ONIVA10G18490 ONIVA10G18500 ONIVA10G18540 ONIVA10G18560 ONIVA10G18600 ONIVA10G18620 ONIVA10G18630 ONIVA10G18660 ONIVA10G18700 ONIVA10G18740 ONIVA10G18780 ONIVA10G18800 ONIVA10G18820 ONIVA10G18850 ONIVA10G18880 ONIVA10G18910 ONIVA10G18920 ONIVA10G18950 ONIVA10G18970 ONIVA10G18980 ONIVA10G19010 ONIVA10G19020 ONIVA10G19030
ONIVA10G19040 ONIVA10G19070 ONIVA10G19090 ONIVA10G19100 ONIVA10G19170 ONIVA10G19240 ONIVA10G19260 ONIVA10G19270 ONIVA10G19290 ONIVA10G19320 ONIVA10G19370 ONIVA10G19400 ONIVA10G19430 ONIVA10G19440 ONIVA10G19480 ONIVA10G19490 ONIVA10G19500 ONIVA10G19590 ONIVA10G19610 ONIVA10G19630 ONIVA10G19650 ONIVA10G19660 ONIVA10G19670 ONIVA10G19690 ONIVA10G19720
ONIVA10G19730 ONIVA10G19760 ONIVA10G19800 ONIVA10G19840 ONIVA10G19880 ONIVA10G19890 ONIVA10G19970 ONIVA10G20010 ONIVA10G20030 ONIVA10G20040 ONIVA10G20070 ONIVA10G20080 ONIVA10G20090 ONIVA10G20210 ONIVA10G20220 ONIVA10G20240 ONIVA10G20250 ONIVA10G20290 ONIVA10G20330 ONIVA10G20360 ONIVA10G20370 ONIVA10G20380 ONIVA10G20430 ONIVA10G20460 ONIVA10G20480
ONIVA10G20530 ONIVA10G20540 ONIVA10G20550 ONIVA10G20580 ONIVA10G20610 ONIVA10G20630 ONIVA10G20650 ONIVA10G20660 ONIVA10G20680 ONIVA10G20700 ONIVA10G20730 ONIVA10G20740 ONIVA10G20750 ONIVA10G20760 ONIVA10G20770 ONIVA10G20780 ONIVA10G20800 ONIVA10G20810 ONIVA10G20840 ONIVA10G20900 ONIVA10G20910 ONIVA10G20950 ONIVA10G20960 ONIVA10G20970 ONIVA10G20980
ONIVA10G20990 ONIVA10G21000 ONIVA10G21010 ONIVA10G21040 ONIVA10G21050 ONIVA10G21060 ONIVA10G21070 ONIVA10G21090 ONIVA10G21110 ONIVA10G21120 ONIVA10G21140 ONIVA10G21150 ONIVA10G21160 ONIVA10G21180 ONIVA10G21190 ONIVA10G21240 ONIVA10G21250 ONIVA10G21270 ONIVA10G21280 ONIVA10G21290 ONIVA10G21310 ONIVA10G21320 ONIVA10G21360 ONIVA10G21380 ONIVA10G21400
ONIVA10G21420 ONIVA10G21430 ONIVA10G21440 ONIVA10G21470 ONIVA10G21480 ONIVA10G21490 ONIVA10G21500 ONIVA10G21530 ONIVA10G21550 ONIVA10G21560 ONIVA10G21580 ONIVA10G21590 ONIVA10G21600 ONIVA10G21630 ONIVA10G21670 ONIVA10G21740 ONIVA10G21760 ONIVA10G21770 ONIVA10G21780 ONIVA10G21800 ONIVA10G21850 ONIVA10G21860 ONIVA10G21900 ONIVA10G21910 ONIVA10G21920
ONIVA10G21930 ONIVA10G21940 ONIVA10G21980 ONIVA10G21990 ONIVA10G22010 ONIVA10G22020 ONIVA10G22040 ONIVA10G22060 ONIVA10G22070 ONIVA10G22090 ONIVA10G22120 ONIVA10G22130 ONIVA10G22190 ONIVA10G22200 ONIVA11G00030 ONIVA11G00090 ONIVA11G00130 ONIVA11G00140 ONIVA11G00160 ONIVA11G00170 ONIVA11G00190 ONIVA11G00210 ONIVA11G00230 ONIVA11G00250 ONIVA11G00290
ONIVA11G00300 ONIVA11G00330 ONIVA11G00340 ONIVA11G00350 ONIVA11G00360 ONIVA11G00370 ONIVA11G00420 ONIVA11G00450 ONIVA11G00460 ONIVA11G00510 ONIVA11G00530 ONIVA11G00540 ONIVA11G00650 ONIVA11G00680 ONIVA11G00690 ONIVA11G00710 ONIVA11G00750 ONIVA11G00760 ONIVA11G00790 ONIVA11G00820 ONIVA11G00830 ONIVA11G00860 ONIVA11G00870 ONIVA11G00910 ONIVA11G00930
ONIVA11G00950 ONIVA11G00990 ONIVA11G01010 ONIVA11G01040 ONIVA11G01050 ONIVA11G01100 ONIVA11G01120 ONIVA11G01130 ONIVA11G01250 ONIVA11G01270 ONIVA11G01310 ONIVA11G01350 ONIVA11G01360 ONIVA11G01370 ONIVA11G01380 ONIVA11G01410 ONIVA11G01430 ONIVA11G01470 ONIVA11G01480 ONIVA11G01530 ONIVA11G01550 ONIVA11G01610 ONIVA11G01620 ONIVA11G01680 ONIVA11G01690
ONIVA11G01700 ONIVA11G01710 ONIVA11G01730 ONIVA11G01740 ONIVA11G01750 ONIVA11G01760 ONIVA11G01790 ONIVA11G01810 ONIVA11G01850 ONIVA11G01880 ONIVA11G01890 ONIVA11G02020 ONIVA11G02070 ONIVA11G02090 ONIVA11G02140 ONIVA11G02160 ONIVA11G02170 ONIVA11G02180 ONIVA11G02200 ONIVA11G02260 ONIVA11G02280 ONIVA11G02290 ONIVA11G02300 ONIVA11G02330 ONIVA11G02370
ONIVA11G02430 ONIVA11G02450 ONIVA11G02470 ONIVA11G02510 ONIVA11G02530 ONIVA11G02570 ONIVA11G02600 ONIVA11G02610 ONIVA11G02680 ONIVA11G02710 ONIVA11G02770 ONIVA11G02780 ONIVA11G02790 ONIVA11G02840 ONIVA11G02880 ONIVA11G02910 ONIVA11G02950 ONIVA11G02970 ONIVA11G03040 ONIVA11G03060 ONIVA11G03080 ONIVA11G03090 ONIVA11G03140 ONIVA11G03150 ONIVA11G03160
ONIVA11G03170 ONIVA11G03180 ONIVA11G03190 ONIVA11G03200 ONIVA11G03210 ONIVA11G03220 ONIVA11G03240 ONIVA11G03270 ONIVA11G03280 ONIVA11G03310 ONIVA11G03320 ONIVA11G03330 ONIVA11G03350 ONIVA11G03450 ONIVA11G03510 ONIVA11G03520 ONIVA11G03530 ONIVA11G03540 ONIVA11G03560 ONIVA11G03570 ONIVA11G03580 ONIVA11G03600 ONIVA11G03640 ONIVA11G03650 ONIVA11G03660
ONIVA11G03670 ONIVA11G03680 ONIVA11G03700 ONIVA11G03710 ONIVA11G03750 ONIVA11G03820 ONIVA11G03830 ONIVA11G03880 ONIVA11G03900 ONIVA11G03920 ONIVA11G03930 ONIVA11G03940 ONIVA11G03950 ONIVA11G03960 ONIVA11G03980 ONIVA11G04000 ONIVA11G04010 ONIVA11G04030 ONIVA11G04040 ONIVA11G04090 ONIVA11G04170 ONIVA11G04180 ONIVA11G04200 ONIVA11G04210 ONIVA11G04220
ONIVA11G04240 ONIVA11G04250 ONIVA11G04280 ONIVA11G04340 ONIVA11G04350 ONIVA11G04360 ONIVA11G04370 ONIVA11G04390 ONIVA11G04400 ONIVA11G04420 ONIVA11G04440 ONIVA11G04460 ONIVA11G04500 ONIVA11G04520 ONIVA11G04580 ONIVA11G04620 ONIVA11G04630 ONIVA11G04640 ONIVA11G04650 ONIVA11G04660 ONIVA11G04670 ONIVA11G04690 ONIVA11G04710 ONIVA11G04720 ONIVA11G04730
ONIVA11G04750 ONIVA11G04780 ONIVA11G04820 ONIVA11G04890 ONIVA11G04950 ONIVA11G04980 ONIVA11G04990 ONIVA11G05000 ONIVA11G05010 ONIVA11G05030 ONIVA11G05060 ONIVA11G05070 ONIVA11G05080 ONIVA11G05100 ONIVA11G05170 ONIVA11G05180 ONIVA11G05210 ONIVA11G05220 ONIVA11G05260 ONIVA11G05290 ONIVA11G05310 ONIVA11G05360 ONIVA11G05400 ONIVA11G05420 ONIVA11G05450
ONIVA11G05510 ONIVA11G05540 ONIVA11G05550 ONIVA11G05580 ONIVA11G05590 ONIVA11G05620 ONIVA11G05640 ONIVA11G05650 ONIVA11G05750 ONIVA11G05790 ONIVA11G05800 ONIVA11G05820 ONIVA11G05840 ONIVA11G05850 ONIVA11G05870 ONIVA11G05880 ONIVA11G05890 ONIVA11G05910 ONIVA11G05940 ONIVA11G05970 ONIVA11G06000 ONIVA11G06010 ONIVA11G06070 ONIVA11G06100 ONIVA11G06120
ONIVA11G06160 ONIVA11G06170 ONIVA11G06180 ONIVA11G06190 ONIVA11G06230 ONIVA11G06250 ONIVA11G06290 ONIVA11G06350 ONIVA11G06360 ONIVA11G06370 ONIVA11G06440 ONIVA11G06490 ONIVA11G06500 ONIVA11G06550 ONIVA11G06560 ONIVA11G06570 ONIVA11G06590 ONIVA11G06600 ONIVA11G06630 ONIVA11G06650 ONIVA11G06660 ONIVA11G06670 ONIVA11G06680 ONIVA11G06690 ONIVA11G06730
ONIVA11G06740 ONIVA11G06770 ONIVA11G06780 ONIVA11G06800 ONIVA11G06840 ONIVA11G06850 ONIVA11G06880 ONIVA11G06950 ONIVA11G07060 ONIVA11G07070 ONIVA11G07110 ONIVA11G07180 ONIVA11G07200 ONIVA11G07220 ONIVA11G07230 ONIVA11G07340 ONIVA11G07420 ONIVA11G07440 ONIVA11G07460 ONIVA11G07480 ONIVA11G07580 ONIVA11G07610 ONIVA11G07710 ONIVA11G07720 ONIVA11G07750
ONIVA11G07810 ONIVA11G07820 ONIVA11G07870 ONIVA11G07890 ONIVA11G07910 ONIVA11G07940 ONIVA11G07990 ONIVA11G08010 ONIVA11G08020 ONIVA11G08030 ONIVA11G08060 ONIVA11G08080 ONIVA11G08090 ONIVA11G08100 ONIVA11G08120 ONIVA11G08140 ONIVA11G08150 ONIVA11G08160 ONIVA11G08170 ONIVA11G08180 ONIVA11G08230 ONIVA11G08260 ONIVA11G08280 ONIVA11G08290 ONIVA11G08350
ONIVA11G08360 ONIVA11G08370 ONIVA11G08460 ONIVA11G08470 ONIVA11G08480 ONIVA11G08520 ONIVA11G08530 ONIVA11G08550 ONIVA11G08560 ONIVA11G08570 ONIVA11G08640 ONIVA11G08670 ONIVA11G08690 ONIVA11G08700 ONIVA11G08710 ONIVA11G08720 ONIVA11G08750 ONIVA11G08760 ONIVA11G08770 ONIVA11G08780 ONIVA11G08790 ONIVA11G08800 ONIVA11G08810 ONIVA11G08840 ONIVA11G08900
ONIVA11G08920 ONIVA11G08930 ONIVA11G08950 ONIVA11G08960 ONIVA11G09050 ONIVA11G09070 ONIVA11G09090 ONIVA11G09100 ONIVA11G09120 ONIVA11G09130 ONIVA11G09140 ONIVA11G09150 ONIVA11G09170 ONIVA11G09220 ONIVA11G09240 ONIVA11G09270 ONIVA11G09320 ONIVA11G09330 ONIVA11G09360 ONIVA11G09410 ONIVA11G09450 ONIVA11G09470 ONIVA11G09490 ONIVA11G09500 ONIVA11G09590
ONIVA11G09610 ONIVA11G09670 ONIVA11G09750 ONIVA11G09770 ONIVA11G09780 ONIVA11G09800 ONIVA11G09810 ONIVA11G09860 ONIVA11G09870 ONIVA11G09880 ONIVA11G09890 ONIVA11G09900 ONIVA11G09910 ONIVA11G09940 ONIVA11G10000 ONIVA11G10030 ONIVA11G10040 ONIVA11G10050 ONIVA11G10110 ONIVA11G10130 ONIVA11G10150 ONIVA11G10160 ONIVA11G10210 ONIVA11G10230 ONIVA11G10250
ONIVA11G10270 ONIVA11G10300 ONIVA11G10320 ONIVA11G10410 ONIVA11G10420 ONIVA11G10470 ONIVA11G10480 ONIVA11G10490 ONIVA11G10530 ONIVA11G10550 ONIVA11G10580 ONIVA11G10590 ONIVA11G10610 ONIVA11G10620 ONIVA11G10630 ONIVA11G10650 ONIVA11G10760 ONIVA11G10790 ONIVA11G10800 ONIVA11G10830 ONIVA11G10860 ONIVA11G10880 ONIVA11G10910 ONIVA11G10920 ONIVA11G11050
ONIVA11G11070 ONIVA11G11200 ONIVA11G11230 ONIVA11G11270 ONIVA11G11300 ONIVA11G11370 ONIVA11G11410 ONIVA11G11430 ONIVA11G11460 ONIVA11G11470 ONIVA11G11490 ONIVA11G11530 ONIVA11G11540 ONIVA11G11580 ONIVA11G11590 ONIVA11G11600 ONIVA11G11610 ONIVA11G11620 ONIVA11G11630 ONIVA11G11640 ONIVA11G11690 ONIVA11G11710 ONIVA11G11770 ONIVA11G11800 ONIVA11G11900
ONIVA11G11910 ONIVA11G11920 ONIVA11G11930 ONIVA11G11960 ONIVA11G11980 ONIVA11G11990 ONIVA11G12050 ONIVA11G12060 ONIVA11G12070 ONIVA11G12090 ONIVA11G12100 ONIVA11G12160 ONIVA11G12200 ONIVA11G12220 ONIVA11G12230 ONIVA11G12260 ONIVA11G12280 ONIVA11G12290 ONIVA11G12300 ONIVA11G12310 ONIVA11G12330 ONIVA11G12340 ONIVA11G12370 ONIVA11G12380 ONIVA11G12400
ONIVA11G12420 ONIVA11G12430 ONIVA11G12450 ONIVA11G12460 ONIVA11G12480 ONIVA11G12500 ONIVA11G12510 ONIVA11G12600 ONIVA11G12630 ONIVA11G12680 ONIVA11G12690 ONIVA11G12740 ONIVA11G12760 ONIVA11G12770 ONIVA11G12780 ONIVA11G12850 ONIVA11G12860 ONIVA11G12870 ONIVA11G12880 ONIVA11G12890 ONIVA11G12930 ONIVA11G12950 ONIVA11G12960 ONIVA11G12990 ONIVA11G13000
ONIVA11G13020 ONIVA11G13080 ONIVA11G13090 ONIVA11G13110 ONIVA11G13140 ONIVA11G13160 ONIVA11G13180 ONIVA11G13200 ONIVA11G13210 ONIVA11G13220 ONIVA11G13320 ONIVA11G13350 ONIVA11G13410 ONIVA11G13450 ONIVA11G13460 ONIVA11G13470 ONIVA11G13530 ONIVA11G13540 ONIVA11G13570 ONIVA11G13590 ONIVA11G13600 ONIVA11G13610 ONIVA11G13630 ONIVA11G13650 ONIVA11G13680
ONIVA11G13730 ONIVA11G13750 ONIVA11G13890 ONIVA11G13900 ONIVA11G13920 ONIVA11G13930 ONIVA11G14010 ONIVA11G14020 ONIVA11G14030 ONIVA11G14120 ONIVA11G14150 ONIVA11G14180 ONIVA11G14190 ONIVA11G14200 ONIVA11G14220 ONIVA11G14260 ONIVA11G14280 ONIVA11G14300 ONIVA11G14320 ONIVA11G14330 ONIVA11G14420 ONIVA11G14430 ONIVA11G14440 ONIVA11G14450 ONIVA11G14480
ONIVA11G14540 ONIVA11G14560 ONIVA11G14640 ONIVA11G14660 ONIVA11G14680 ONIVA11G14690 ONIVA11G14730 ONIVA11G14780 ONIVA11G14810 ONIVA11G14850 ONIVA11G14870 ONIVA11G14910 ONIVA11G14920 ONIVA11G14930 ONIVA11G14940 ONIVA11G14980 ONIVA11G15000 ONIVA11G15020 ONIVA11G15050 ONIVA11G15070 ONIVA11G15080 ONIVA11G15090 ONIVA11G15110 ONIVA11G15120 ONIVA11G15130
ONIVA11G15150 ONIVA11G15170 ONIVA11G15200 ONIVA11G15220 ONIVA11G15310 ONIVA11G15320 ONIVA11G15330 ONIVA11G15360 ONIVA11G15400 ONIVA11G15410 ONIVA11G15420 ONIVA11G15430 ONIVA11G15440 ONIVA11G15510 ONIVA11G15530 ONIVA11G15540 ONIVA11G15570 ONIVA11G15590 ONIVA11G15610 ONIVA11G15630 ONIVA11G15670 ONIVA11G15690 ONIVA11G15770 ONIVA11G15780 ONIVA11G15790
ONIVA11G15810 ONIVA11G15830 ONIVA11G15850 ONIVA11G15890 ONIVA11G15910 ONIVA11G16000 ONIVA11G16040 ONIVA11G16050 ONIVA11G16080 ONIVA11G16110 ONIVA11G16130 ONIVA11G16140 ONIVA11G16150 ONIVA11G16190 ONIVA11G16210 ONIVA11G16220 ONIVA11G16230 ONIVA11G16280 ONIVA11G16290 ONIVA11G16330 ONIVA11G16370 ONIVA11G16400 ONIVA11G16440 ONIVA11G16450 ONIVA11G16480
ONIVA11G16490 ONIVA11G16580 ONIVA11G16590 ONIVA11G16600 ONIVA11G16610 ONIVA11G16650 ONIVA11G16670 ONIVA11G16680 ONIVA11G16690 ONIVA11G16700 ONIVA11G16710 ONIVA11G16730 ONIVA11G16740 ONIVA11G16790 ONIVA11G16840 ONIVA11G16880 ONIVA11G16910 ONIVA11G17010 ONIVA11G17040 ONIVA11G17060 ONIVA11G17110 ONIVA11G17130 ONIVA11G17140 ONIVA11G17160 ONIVA11G17180
ONIVA11G17190 ONIVA11G17230 ONIVA11G17270 ONIVA11G17300 ONIVA11G17310 ONIVA11G17320 ONIVA11G17350 ONIVA11G17380 ONIVA11G17400 ONIVA11G17410 ONIVA11G17440 ONIVA11G17460 ONIVA11G17470 ONIVA11G17480 ONIVA11G17500 ONIVA11G17540 ONIVA11G17550 ONIVA11G17570 ONIVA11G17700 ONIVA11G17720 ONIVA11G17770 ONIVA11G17850 ONIVA11G17860 ONIVA11G17890 ONIVA11G17910
ONIVA11G17920 ONIVA11G17930 ONIVA11G17960 ONIVA11G17980 ONIVA11G18000 ONIVA11G18020 ONIVA11G18040 ONIVA11G18050 ONIVA11G18060 ONIVA11G18070 ONIVA11G18080 ONIVA11G18090 ONIVA11G18110 ONIVA11G18140 ONIVA11G18270 ONIVA11G18280 ONIVA11G18320 ONIVA11G18330 ONIVA11G18360 ONIVA11G18400 ONIVA11G18420 ONIVA11G18430 ONIVA11G18440 ONIVA11G18460 ONIVA11G18470
ONIVA11G18530 ONIVA11G18590 ONIVA11G18600 ONIVA11G18620 ONIVA11G18630 ONIVA11G18650 ONIVA11G18660 ONIVA11G18760 ONIVA11G18780 ONIVA11G18800 ONIVA11G18810 ONIVA11G18840 ONIVA11G18880 ONIVA11G18920 ONIVA11G18940 ONIVA11G18970 ONIVA11G18990 ONIVA11G19000 ONIVA11G19020 ONIVA11G19050 ONIVA11G19110 ONIVA11G19120 ONIVA11G19130 ONIVA11G19140 ONIVA11G19150
ONIVA11G19160 ONIVA11G19170 ONIVA11G19180 ONIVA11G19200 ONIVA11G19230 ONIVA11G19240 ONIVA11G19250 ONIVA11G19270 ONIVA11G19280 ONIVA11G19290 ONIVA11G19300 ONIVA11G19330 ONIVA11G19360 ONIVA11G19380 ONIVA11G19470 ONIVA11G19480 ONIVA11G19630 ONIVA11G19660 ONIVA11G19670 ONIVA11G19680 ONIVA11G19710 ONIVA11G19740 ONIVA11G19830 ONIVA11G19870 ONIVA11G19970
ONIVA11G19980 ONIVA11G19990 ONIVA11G20000 ONIVA11G20010 ONIVA11G20040 ONIVA11G20070 ONIVA11G20090 ONIVA11G20100 ONIVA11G20300 ONIVA11G20310 ONIVA11G20320 ONIVA11G20370 ONIVA11G20400 ONIVA11G20480 ONIVA11G20510 ONIVA11G20520 ONIVA11G20530 ONIVA11G20580 ONIVA11G20610 ONIVA11G20650 ONIVA11G20670 ONIVA11G20700 ONIVA11G20710 ONIVA11G20720 ONIVA11G20730
ONIVA11G20770 ONIVA11G20780 ONIVA11G20810 ONIVA11G20830 ONIVA11G20860 ONIVA11G20870 ONIVA11G20910 ONIVA11G21010 ONIVA11G21050 ONIVA11G21060 ONIVA11G21080 ONIVA11G21100 ONIVA11G21120 ONIVA11G21130 ONIVA11G21190 ONIVA11G21210 ONIVA11G21220 ONIVA11G21240 ONIVA11G21280 ONIVA11G21290 ONIVA11G21300 ONIVA11G21320 ONIVA11G21330 ONIVA11G21340 ONIVA11G21350
ONIVA11G21360 ONIVA11G21370 ONIVA11G21400 ONIVA11G21410 ONIVA11G21440 ONIVA11G21460 ONIVA11G21470 ONIVA11G21480 ONIVA11G21530 ONIVA11G21540 ONIVA11G21560 ONIVA11G21620 ONIVA11G21630 ONIVA11G21650 ONIVA11G21660 ONIVA11G21700 ONIVA11G21710 ONIVA11G21730 ONIVA11G21740 ONIVA11G21750 ONIVA11G21800 ONIVA11G21880 ONIVA11G21910 ONIVA11G21920 ONIVA11G21930
ONIVA11G21940 ONIVA11G21950 ONIVA11G21990 ONIVA11G22000 ONIVA11G22020 ONIVA11G22050 ONIVA11G22100 ONIVA11G22120 ONIVA11G22150 ONIVA11G22200 ONIVA11G22210 ONIVA11G22220 ONIVA11G22230 ONIVA11G22260 ONIVA11G22270 ONIVA11G22310 ONIVA11G22330 ONIVA11G22360 ONIVA11G22470 ONIVA11G22570 ONIVA11G22590 ONIVA11G22650 ONIVA11G22690 ONIVA11G22710 ONIVA11G22720
ONIVA11G22750 ONIVA11G22900 ONIVA11G22980 ONIVA11G22990 ONIVA11G23020 ONIVA11G23070 ONIVA11G23110 ONIVA11G23150 ONIVA11G23160 ONIVA11G23170 ONIVA11G23190 ONIVA11G23260 ONIVA11G23300 ONIVA11G23340 ONIVA11G23360 ONIVA11G23370 ONIVA11G23390 ONIVA11G23400 ONIVA12G00080 ONIVA12G00090 ONIVA12G00130 ONIVA12G00150 ONIVA12G00160 ONIVA12G00180 ONIVA12G00200
ONIVA12G00220 ONIVA12G00230 ONIVA12G00240 ONIVA12G00250 ONIVA12G00260 ONIVA12G00380 ONIVA12G00450 ONIVA12G00460 ONIVA12G00490 ONIVA12G00500 ONIVA12G00510 ONIVA12G00580 ONIVA12G00610 ONIVA12G00630 ONIVA12G00700 ONIVA12G00720 ONIVA12G00750 ONIVA12G00790 ONIVA12G00800 ONIVA12G00820 ONIVA12G00890 ONIVA12G00910 ONIVA12G00930 ONIVA12G00940 ONIVA12G00950
ONIVA12G00980 ONIVA12G00990 ONIVA12G01010 ONIVA12G01030 ONIVA12G01050 ONIVA12G01060 ONIVA12G01090 ONIVA12G01120 ONIVA12G01190 ONIVA12G01200 ONIVA12G01220 ONIVA12G01230 ONIVA12G01250 ONIVA12G01460 ONIVA12G01490 ONIVA12G01540 ONIVA12G01560 ONIVA12G01580 ONIVA12G01590 ONIVA12G01600 ONIVA12G01610 ONIVA12G01640 ONIVA12G01650 ONIVA12G01680 ONIVA12G01790
ONIVA12G01800 ONIVA12G01820 ONIVA12G01850 ONIVA12G01870 ONIVA12G01920 ONIVA12G01960 ONIVA12G01990 ONIVA12G02020 ONIVA12G02060 ONIVA12G02090 ONIVA12G02100 ONIVA12G02110 ONIVA12G02190 ONIVA12G02220 ONIVA12G02250 ONIVA12G02310 ONIVA12G02360 ONIVA12G02370 ONIVA12G02380 ONIVA12G02420 ONIVA12G02430 ONIVA12G02450 ONIVA12G02460 ONIVA12G02470 ONIVA12G02490
ONIVA12G02500 ONIVA12G02510 ONIVA12G02560 ONIVA12G02570 ONIVA12G02610 ONIVA12G02620 ONIVA12G02630 ONIVA12G02650 ONIVA12G02680 ONIVA12G02700 ONIVA12G02720 ONIVA12G02780 ONIVA12G02790 ONIVA12G02810 ONIVA12G02860 ONIVA12G02880 ONIVA12G02960 ONIVA12G02970 ONIVA12G02990 ONIVA12G03020 ONIVA12G03040 ONIVA12G03050 ONIVA12G03060 ONIVA12G03070 ONIVA12G03140
ONIVA12G03150 ONIVA12G03170 ONIVA12G03180 ONIVA12G03190 ONIVA12G03220 ONIVA12G03230 ONIVA12G03280 ONIVA12G03300 ONIVA12G03390 ONIVA12G03420 ONIVA12G03430 ONIVA12G03440 ONIVA12G03480 ONIVA12G03490 ONIVA12G03500 ONIVA12G03520 ONIVA12G03530 ONIVA12G03550 ONIVA12G03610 ONIVA12G03630 ONIVA12G03640 ONIVA12G03650 ONIVA12G03670 ONIVA12G03680 ONIVA12G03690
ONIVA12G03720 ONIVA12G03760 ONIVA12G03770 ONIVA12G03790 ONIVA12G03800 ONIVA12G03810 ONIVA12G03820 ONIVA12G03830 ONIVA12G03850 ONIVA12G03870 ONIVA12G03890 ONIVA12G03900 ONIVA12G03910 ONIVA12G03960 ONIVA12G04010 ONIVA12G04030 ONIVA12G04050 ONIVA12G04080 ONIVA12G04090 ONIVA12G04130 ONIVA12G04150 ONIVA12G04160 ONIVA12G04170 ONIVA12G04190 ONIVA12G04200
ONIVA12G04240 ONIVA12G04260 ONIVA12G04310 ONIVA12G04320 ONIVA12G04330 ONIVA12G04340 ONIVA12G04350 ONIVA12G04360 ONIVA12G04390 ONIVA12G04400 ONIVA12G04410 ONIVA12G04420 ONIVA12G04430 ONIVA12G04470 ONIVA12G04480 ONIVA12G04500 ONIVA12G04550 ONIVA12G04570 ONIVA12G04610 ONIVA12G04620 ONIVA12G04640 ONIVA12G04680 ONIVA12G04690 ONIVA12G04720 ONIVA12G04740
ONIVA12G04750 ONIVA12G04780 ONIVA12G04810 ONIVA12G04860 ONIVA12G04870 ONIVA12G04880 ONIVA12G04910 ONIVA12G05000 ONIVA12G05010 ONIVA12G05100 ONIVA12G05160 ONIVA12G05170 ONIVA12G05190 ONIVA12G05200 ONIVA12G05220 ONIVA12G05280 ONIVA12G05290 ONIVA12G05320 ONIVA12G05340 ONIVA12G05380 ONIVA12G05390 ONIVA12G05400 ONIVA12G05430 ONIVA12G05470 ONIVA12G05580
ONIVA12G05610 ONIVA12G05630 ONIVA12G05680 ONIVA12G05730 ONIVA12G05740 ONIVA12G05750 ONIVA12G05810 ONIVA12G05910 ONIVA12G05930 ONIVA12G05950 ONIVA12G06010 ONIVA12G06030 ONIVA12G06070 ONIVA12G06080 ONIVA12G06090 ONIVA12G06120 ONIVA12G06130 ONIVA12G06150 ONIVA12G06180 ONIVA12G06190 ONIVA12G06240 ONIVA12G06250 ONIVA12G06290 ONIVA12G06300 ONIVA12G06340
ONIVA12G06370 ONIVA12G06400 ONIVA12G06410 ONIVA12G06420 ONIVA12G06450 ONIVA12G06470 ONIVA12G06480 ONIVA12G06560 ONIVA12G06590 ONIVA12G06610 ONIVA12G06630 ONIVA12G06650 ONIVA12G06710 ONIVA12G06770 ONIVA12G06780 ONIVA12G06800 ONIVA12G06830 ONIVA12G06850 ONIVA12G06900 ONIVA12G06920 ONIVA12G06940 ONIVA12G06970 ONIVA12G07010 ONIVA12G07030 ONIVA12G07070
ONIVA12G07090 ONIVA12G07100 ONIVA12G07160 ONIVA12G07170 ONIVA12G07190 ONIVA12G07210 ONIVA12G07260 ONIVA12G07290 ONIVA12G07300 ONIVA12G07310 ONIVA12G07330 ONIVA12G07390 ONIVA12G07430 ONIVA12G07440 ONIVA12G07450 ONIVA12G07470 ONIVA12G07480 ONIVA12G07490 ONIVA12G07510 ONIVA12G07530 ONIVA12G07580 ONIVA12G07610 ONIVA12G07650 ONIVA12G07660 ONIVA12G07680
ONIVA12G07690 ONIVA12G07710 ONIVA12G07800 ONIVA12G07810 ONIVA12G07830 ONIVA12G07840 ONIVA12G07860 ONIVA12G07910 ONIVA12G07920 ONIVA12G07960 ONIVA12G08050 ONIVA12G08060 ONIVA12G08070 ONIVA12G08080 ONIVA12G08150 ONIVA12G08190 ONIVA12G08230 ONIVA12G08240 ONIVA12G08250 ONIVA12G08260 ONIVA12G08300 ONIVA12G08320 ONIVA12G08350 ONIVA12G08370 ONIVA12G08440
ONIVA12G08450 ONIVA12G08480 ONIVA12G08510 ONIVA12G08530 ONIVA12G08540 ONIVA12G08580 ONIVA12G08610 ONIVA12G08640 ONIVA12G08650 ONIVA12G08690 ONIVA12G08700 ONIVA12G08710 ONIVA12G08800 ONIVA12G08820 ONIVA12G08880 ONIVA12G08890 ONIVA12G08910 ONIVA12G08920 ONIVA12G08950 ONIVA12G09000 ONIVA12G09030 ONIVA12G09050 ONIVA12G09080 ONIVA12G09090 ONIVA12G09120
ONIVA12G09160 ONIVA12G09220 ONIVA12G09240 ONIVA12G09250 ONIVA12G09280 ONIVA12G09300 ONIVA12G09340 ONIVA12G09410 ONIVA12G09440 ONIVA12G09500 ONIVA12G09530 ONIVA12G09550 ONIVA12G09580 ONIVA12G09590 ONIVA12G09620 ONIVA12G09640 ONIVA12G09670 ONIVA12G09710 ONIVA12G09730 ONIVA12G09750 ONIVA12G09760 ONIVA12G09770 ONIVA12G09780 ONIVA12G09810 ONIVA12G09820
ONIVA12G09830 ONIVA12G09870 ONIVA12G09910 ONIVA12G09930 ONIVA12G09940 ONIVA12G10000 ONIVA12G10030 ONIVA12G10070 ONIVA12G10080 ONIVA12G10130 ONIVA12G10140 ONIVA12G10150 ONIVA12G10170 ONIVA12G10180 ONIVA12G10200 ONIVA12G10210 ONIVA12G10220 ONIVA12G10270 ONIVA12G10460 ONIVA12G10530 ONIVA12G10560 ONIVA12G10570 ONIVA12G10640 ONIVA12G10670 ONIVA12G10680
ONIVA12G10690 ONIVA12G10700 ONIVA12G10720 ONIVA12G10750 ONIVA12G10760 ONIVA12G10770 ONIVA12G10780 ONIVA12G10810 ONIVA12G10870 ONIVA12G10940 ONIVA12G10980 ONIVA12G11000 ONIVA12G11040 ONIVA12G11050 ONIVA12G11070 ONIVA12G11080 ONIVA12G11110 ONIVA12G11200 ONIVA12G11210 ONIVA12G11220 ONIVA12G11230 ONIVA12G11240 ONIVA12G11250 ONIVA12G11260 ONIVA12G11290
ONIVA12G11300 ONIVA12G11330 ONIVA12G11350 ONIVA12G11360 ONIVA12G11420 ONIVA12G11470 ONIVA12G11480 ONIVA12G11490 ONIVA12G11550 ONIVA12G11560 ONIVA12G11570 ONIVA12G11580 ONIVA12G11630 ONIVA12G11640 ONIVA12G11680 ONIVA12G11770 ONIVA12G11800 ONIVA12G11810 ONIVA12G11820 ONIVA12G11850 ONIVA12G11860 ONIVA12G11920 ONIVA12G11930 ONIVA12G11940 ONIVA12G11960
ONIVA12G11970 ONIVA12G12020 ONIVA12G12030 ONIVA12G12040 ONIVA12G12070 ONIVA12G12080 ONIVA12G12090 ONIVA12G12160 ONIVA12G12170 ONIVA12G12180 ONIVA12G12190 ONIVA12G12200 ONIVA12G12210 ONIVA12G12240 ONIVA12G12250 ONIVA12G12260 ONIVA12G12270 ONIVA12G12280 ONIVA12G12310 ONIVA12G12360 ONIVA12G12430 ONIVA12G12450 ONIVA12G12470 ONIVA12G12490 ONIVA12G12540
ONIVA12G12580 ONIVA12G12610 ONIVA12G12620 ONIVA12G12760 ONIVA12G12770 ONIVA12G12780 ONIVA12G12790 ONIVA12G12810 ONIVA12G12820 ONIVA12G12840 ONIVA12G12920 ONIVA12G12950 ONIVA12G12970 ONIVA12G12980 ONIVA12G12990 ONIVA12G13030 ONIVA12G13040 ONIVA12G13050 ONIVA12G13060 ONIVA12G13070 ONIVA12G13100 ONIVA12G13120 ONIVA12G13140 ONIVA12G13150 ONIVA12G13170
ONIVA12G13190 ONIVA12G13230 ONIVA12G13250 ONIVA12G13260 ONIVA12G13270 ONIVA12G13290 ONIVA12G13300 ONIVA12G13320 ONIVA12G13340 ONIVA12G13370 ONIVA12G13380 ONIVA12G13400 ONIVA12G13430 ONIVA12G13450 ONIVA12G13470 ONIVA12G13480 ONIVA12G13500 ONIVA12G13580 ONIVA12G13600 ONIVA12G13620 ONIVA12G13660 ONIVA12G13690 ONIVA12G13700 ONIVA12G13720 ONIVA12G13730
ONIVA12G13760 ONIVA12G13780 ONIVA12G13840 ONIVA12G13850 ONIVA12G13870 ONIVA12G13880 ONIVA12G13890 ONIVA12G13900 ONIVA12G13920 ONIVA12G13940 ONIVA12G13950 ONIVA12G14020 ONIVA12G14040 ONIVA12G14070 ONIVA12G14080 ONIVA12G14170 ONIVA12G14190 ONIVA12G14200 ONIVA12G14210 ONIVA12G14220 ONIVA12G14250 ONIVA12G14270 ONIVA12G14310 ONIVA12G14320 ONIVA12G14390
ONIVA12G14400 ONIVA12G14450 ONIVA12G14470 ONIVA12G14490 ONIVA12G14510 ONIVA12G14530 ONIVA12G14550 ONIVA12G14560 ONIVA12G14580 ONIVA12G14590 ONIVA12G14630 ONIVA12G14640 ONIVA12G14670 ONIVA12G14680 ONIVA12G14710 ONIVA12G14720 ONIVA12G14730 ONIVA12G14750 ONIVA12G14760 ONIVA12G14770 ONIVA12G14780 ONIVA12G14790 ONIVA12G14800 ONIVA12G14820 ONIVA12G14830
ONIVA12G14870 ONIVA12G14890 ONIVA12G14900 ONIVA12G14910 ONIVA12G14950 ONIVA12G14960 ONIVA12G14970 ONIVA12G14980 ONIVA12G14990 ONIVA12G15020 ONIVA12G15040 ONIVA12G15070 ONIVA12G15080 ONIVA12G15100 ONIVA12G15120 ONIVA12G15130 ONIVA12G15160 ONIVA12G15180 ONIVA12G15190 ONIVA12G15200 ONIVA12G15230 ONIVA12G15270 ONIVA12G15280 ONIVA12G15400 ONIVA12G15410
ONIVA12G15420 ONIVA12G15430 ONIVA12G15440 ONIVA12G15460 ONIVA12G15470 ONIVA12G15490 ONIVA12G15530 ONIVA12G15560 ONIVA12G15590 ONIVA12G15600 ONIVA12G15630 ONIVA12G15700 ONIVA12G15710 ONIVA12G15730 ONIVA12G15740 ONIVA12G15750 ONIVA12G15770 ONIVA12G15800 ONIVA12G15820 ONIVA12G15840 ONIVA12G15850 ONIVA12G15890 ONIVA12G15930 ONIVA12G15940 ONIVA12G15950
ONIVA12G15970 ONIVA12G15980 ONIVA12G15990 ONIVA12G16000 ONIVA12G16010 ONIVA12G16050 ONIVA12G16100 ONIVA12G16160 ONIVA12G16170 ONIVA12G16190 ONIVA12G16200 ONIVA12G16240 ONIVA12G16250 ONIVA12G16280 ONIVA12G16330 ONIVA12G16360 ONIVA12G16380 ONIVA12G16390 ONIVA12G16410 ONIVA12G16420 ONIVA12G16450 ONIVA12G16460 ONIVA12G16480 ONIVA12G16530 ONIVA12G16540
ONIVA12G16570 ONIVA12G16580 ONIVA12G16590 ONIVA12G16600 ONIVA12G16610 ONIVA12G16620 ONIVA12G16630 ONIVA12G16640 ONIVA12G16660 ONIVA12G16670 ONIVA12G16690 ONIVA12G16700 ONIVA12G16730 ONIVA12G16740 ONIVA12G16780 ONIVA12G16790 ONIVA12G16810 ONIVA12G16820 ONIVA12G16840 ONIVA12G16860 ONIVA12G16870 ONIVA12G16890 ONIVA12G16900 ONIVA12G16920 ONIVA12G16930
ONIVA12G17010 ONIVA12G17040 ONIVA12G17050 ONIVA12G17070 ONIVA12G17090 ONIVA12G17100 ONIVA12G17110 ONIVA12G17140 ONIVA12G17150 ONIVA12G17190 ONIVA12G17200 ONIVA12G17210 ONIVA12G17230 ONIVA12G17250 ONIVA12G17270 ONIVA12G17280 ONIVA12G17300 ONIVA12G17310 ONIVA12G17320 ONIVA12G17330 ONIVA12G17340 ONIVA12G17360 ONIVA12G17370 ONIVA12G17380 ONIVA12G17430
ONIVA12G17440 ONIVA12G17500 ONIVA12G17520 ONIVA12G17530 ONIVA12G17550 ONIVA12G17580 ONIVA12G17600 ONIVA12G17610 ONIVA12G17630 ONIVA12G17650 ONIVA12G17680 ONIVA12G17710 ONIVA12G17720 ONIVA12G17750 ONIVA12G17770 ONIVA12G17780 ONIVA12G17790 ONIVA12G17800 ONIVA12G17820 ONIVA12G17830 ONIVA12G17850 ONIVA12G17870 ONIVA12G17890 ONIVA12G17900 ONIVA12G17910
ONIVA12G17930 ONIVA12G17940 ONIVA12G17950 ONIVA12G17970 ONIVA12G17980 ONIVA12G17990 ONIVA12G18010 ONIVA12G18040 ONIVA12G18070 ONIVA12G18090 ONIVA12G18100 ONIVA12G18150 ONIVA12G18160 ONIVA12G18170 ONIVA12G18180 ONIVA12G18190 ONIVA12G18200 ONIVA12G18210 ONIVA12G18220 ONIVA12G18240 ONIVA12G18260 ONIVA12G18270 ONIVA12G18340 ONIVA12G18350 ONIVA12G18370
ONIVA12G18430 ONIVA12G18440 ONIVA12G18460 ONIVA12G18470 ONIVA12G18490 ONIVA12G18500 ONIVA12G18550 ONIVA12G18590 ONIVA12G18600 ONIVA12G18620 ONIVA12G18640 ONIVA12G18660 ONIVA12G18680 ONIVA12G18730 ONIVA12G18760 ONIVA12G18790 ONIVA12G18810 ONIVA12G18850 ONIVA12G18890 ONIVA12G18930 ONIVA12G18940 ONIVA12G18970 ONIVA12G18980 ONIVA12G18990
